A KEGG organism pathway
Organism: Erwinia pyrifoliae DSM 12163 (Prokaryotes > Bacteria > Enterobacteria > Erwinia)
The steps and any description are KEGG's general ones. This genome's genes are matched to them by orthology.

## Genes
EPYR_r001: 16S ribosomal RNA [K01977]
EPYR_r004: 16S ribosomal RNA [K01977]
EPYR_r007: 16S ribosomal RNA [K01977]
EPYR_r010: 16S ribosomal RNA [K01977]
EPYR_r014: 16S ribosomal RNA [K01977]
EPYR_r019: 16S ribosomal RNA [K01977]
EPYR_r022: 16S ribosomal RNA [K01977]
EPYR_r002: 23S ribosomal RNA [K01980]
EPYR_r005: 23S ribosomal RNA [K01980]
EPYR_r008: 23S ribosomal RNA [K01980]
EPYR_r011: 23S ribosomal RNA [K01980]
EPYR_r015: 23S ribosomal RNA [K01980]
EPYR_r018: 23S ribosomal RNA [K01980]
EPYR_r021: 23S ribosomal RNA [K01980]
EPYR_r003: 5S RNA [K01985]
EPYR_r006: 5S RNA [K01985]
EPYR_r009: 5S RNA [K01985]
EPYR_r012: 5S RNA [K01985]
EPYR_r013: 5S RNA [K01985]
EPYR_r016: 5S RNA [K01985]
EPYR_r017: 5S RNA [K01985]
EPYR_r020: 5S RNA [K01985]
rpsA (EPYR_02451): 30S ribosomal protein S1 [K02945]
rpsB (EPYR_00918): 30S ribosomal protein S2 [K02967]
rpsC (EPYR_03626): 30S ribosomal protein S3 [K02982]
rpsD (EPYR_03611): 30S ribosomal protein S4 [K02986]
rpsE (EPYR_03616): 30S ribosomal protein S5 [K02988]
rpsF (EPYR_00534): 30S ribosomal protein S6 [K02990]
rpsG (EPYR_03636): 30S ribosomal protein S7 [K02992]
rpsH (EPYR_03619): 30S ribosomal protein S8 [K02994]
rpsI (EPYR_00324): 30S ribosomal protein S9 [K02996]
rpsJ (EPYR_03633): 30S ribosomal protein S10 [K02946]
rpsM (EPYR_03612): 30S ribosomal protein S13 [K02952]
rpsO (EPYR_00377): 30S ribosomal protein S15 [K02956]
rpsP (EPYR_03023): 30S ribosomal protein S16 [K02959]
rpsQ (EPYR_03623): 30S ribosomal protein S17 [K02961]
rpsR (EPYR_00536): 30S ribosomal protein S18 [K02963]
rpsS (EPYR_03628): 30S ribosomal protein S19 [K02965]
rpsT (EPYR_00739): 30S ribosomal protein S20 [K02968]
rpsU (EPYR_00439): 30S ribosomal protein S21 [K02970]
rplA (EPYR_00255): 50S ribosomal protein L1 [K02863]
rplB (EPYR_03629): 50S ribosomal protein L2 [K02886]
rplC (EPYR_03632): 50S ribosomal protein L3 [K02906]
rplD (EPYR_03631): 50S ribosomal protein L4 (BL4) [K02926]
rplE (EPYR_03620): 50S ribosomal protein L5 [K02931]
rplF (EPYR_03618): 50S ribosomal protein L6 (BL10) [K02933]
rplI (EPYR_00537): 50S ribosomal protein L9 [K02939]
rplJ (EPYR_00256): 50S ribosomal protein L10 [K02864]
rplK (EPYR_00254): 50S ribosomal protein L11 [K02867]
rplL (EPYR_00257): 50S ribosomal protein L7/L12 [K02935]
rplM (EPYR_00323): 50S ribosomal protein L13 [K02871]
rplN (EPYR_03622): 50S ribosomal protein L14 [K02874]
rplO (EPYR_03614): 50S ribosomal protein L15 [K02876]
rplP (EPYR_03625): 50S ribosomal protein L16 [K02878]
rplQ (EPYR_03609): 50S ribosomal protein L17 [K02879]
rplR (EPYR_03617): 50S ribosomal protein L18 [K02881]
rplS (EPYR_03020): 50S ribosomal protein L19 [K02884]
rplT (EPYR_02080): 50S ribosomal protein L20 [K02887]
rplU (EPYR_00358): 50S ribosomal protein L21 [K02888]
rplV (EPYR_03627): 50S ribosomal protein L22 [K02890]
rplW (EPYR_03630): 50S ribosomal protein L23 [K02892]
rplX (EPYR_03621): 50S ribosomal protein L24 [K02895]
rplY (EPYR_01408): 50S ribosomal protein L25 [K02897]
rpmA (EPYR_00359): 50S ribosomal protein L27 [K02899]
rpmB (EPYR_00082): 50S ribosomal protein L28 [K02902]
rpmC (EPYR_03624): 50S ribosomal protein L29 [K02904]
rpmD (EPYR_03615): 50S ribosomal protein L30 [K02907]
rpmE (EPYR_00147): 50S ribosomal protein L31 [K02909]
rpmE2 (EPYR_02817): 50S ribosomal protein L31 type B [K02909]
rpmF (EPYR_02316): 50S ribosomal protein L32 [K02911]
rpmG (EPYR_00083): 50S ribosomal protein L33 [K02913]
rpmH (EPYR_03956): 50S ribosomal subunit protein L34 [K02914]
rpmI (EPYR_02081): 50S ribosomal protein L35 [K02916]
rpmJ2 (EPYR_02818): putative 50S ribosomal protein L36 [K02919]

This pathway is Ribosome - Erwinia pyrifoliae DSM 12163.
KEGG pathway epr03010
Class: Genetic Information Processing > Translation
